A KEGG organism pathway
Organism: Aquibium oceanicum (Prokaryotes > Bacteria > Alphaproteobacteria > Aquibium)
Derived from the reference map by orthology, which does not show that the pathway is active here.
Only part of this genome's gene assignments is listed here.

[Reaction sequence 1 (genes listed for only part of it)]
1) D-Galactose <=> alpha-D-Galactose (R10619, EC 5.1.3.3). Catalysed by aldose 1-epimerase: BSQ44_12905.
2) alpha-D-Galactose => alpha-D-Galactose 1-phosphate. Reaction R01092.
3) alpha-D-Galactose 1-phosphate + UDP-glucose <=> UDP-alpha-D-galactose + D-Glucose 1-phosphate. Reaction R00955.
4) UDP-alpha-D-galactose <=> UDP-glucose. UDP-glucose <=> UDP-alpha-D-galactose (R00291, EC 5.1.3.2). Catalysed by UDP-glucose 4-epimerase: BSQ44_01250.

[Further reactions]
* Galactitol => D-Tagatose. Galactitol + NAD+ <=> D-Tagatose + NADH + H+ (R02928, EC 1.1.1.16). Catalysed by galactitol 2-dehydrogenase / sorbitol dehydrogenase: BSQ44_18575.
* D-Tagatose 6-phosphate <=> D-Tagatose 1,6-bisphosphate. D-Tagatose 6-phosphate + ATP <=> D-Tagatose 1,6-bisphosphate + ADP (R03236, EC 2.7.1.11). Catalysed by 6-phosphofructokinase 2: BSQ44_00950.
* D-Tagatose 6-phosphate <=> D-Tagatose 1,6-bisphosphate. CTP + D-Tagatose 6-phosphate <=> CDP + D-Tagatose 1,6-bisphosphate (R03237, EC 2.7.1.11). Catalysed by 6-phosphofructokinase 2: BSQ44_00950.
* D-Tagatose 6-phosphate <=> D-Tagatose 1,6-bisphosphate. UTP + D-Tagatose 6-phosphate <=> UDP + D-Tagatose 1,6-bisphosphate (R03238, EC 2.7.1.11). Catalysed by 6-phosphofructokinase 2: BSQ44_00950.
* D-Tagatose 6-phosphate <=> D-Tagatose 1,6-bisphosphate. ITP + D-Tagatose 6-phosphate <=> IDP + D-Tagatose 1,6-bisphosphate (R03239, EC 2.7.1.11). Catalysed by 6-phosphofructokinase 2: BSQ44_00950.
* D-Galactose => D-Galactono-1,4-lactone. D-Galactose + NAD+ <=> D-Galactono-1,4-lactone + NADH + H+ (R01094, EC 1.1.1.48). Catalysed by galactose dehydrogenase: BSQ44_05225.
* D-Galactose => D-Galactono-1,4-lactone. D-Galactose + NADP+ <=> D-Galactono-1,4-lactone + NADPH + H+ (R01097, EC 1.1.1.120, 1.1.1.48). Catalysed by galactose dehydrogenase: BSQ44_05225.
* alpha-D-Glucose <=> alpha-D-Glucose 6-phosphate. ATP + alpha-D-Glucose <=> ADP + alpha-D-Glucose 6-phosphate (R01786, EC 2.7.1.2). Catalysed by glucokinase: BSQ44_03525.
* Sucrose => D-Glucose + D-Fructose. Sucrose + H2O <=> D-Fructose + D-Glucose (R00801, EC 3.2.1.20). Catalysed by alpha-glucosidase: BSQ44_03170.
* D-Glucose 1-phosphate <=> alpha-D-Glucose 6-phosphate (R00959, EC 5.4.2.2). Catalysed by phosphoglucomutase: BSQ44_08505; phosphomannomutase / phosphoglucomutase: BSQ44_01135.

Name of this pathway: Galactose metabolism - Aquibium oceanicum
KEGG pathway meso00052
Class: Metabolism > Carbohydrate metabolism
